Protein homeostasis > ubiquitin-proteasome system > ubiquitin-fold protein conjugation > ubiquitin conjugation (ubiquitylation) > ubiquitin-ligase E3 activities > RING-domain E3 ligase activities > E3 ubiquitin ligase (SINA)
Marchantia polymorpha, MapMan bin assignment (PLAZA 5.0)

Identifier: 19.2.2.1.4.3.5
Parent bin: Protein homeostasis > ubiquitin-proteasome system > ubiquitin-fold protein conjugation > ubiquitin conjugation (ubiquitylation) > ubiquitin-ligase E3 activities > RING-domain E3 ligase activities

Genes assigned to this bin (2):
- Mapoly0006s0194
- Mapoly0160s0017
